# Transcriptional misregulation in cancer - Petaurus breviceps papuanus (sugar glider)
KEGG pathway pbrv05202
Organism: Petaurus breviceps papuanus (sugar glider) (Eukaryotes > Animals > Mammals > other Metatheria)
The steps and any description are KEGG's general ones. This genome's genes are matched to them by orthology.
Class: Human Diseases > Cancer: overview

In tumor cells, genes encoding transcription factors (TFs) are often amplified, deleted, rearranged via chromosomal translocation and inversion, or subjected to point mutations that result in a gain- or loss-of- function. In hematopoietic cancers and solid tumors, the translocations and inversions increase or deregulate transcription of the oncogene. Recurrent chromosome translocations generate novel fusion oncoproteins, which are common in myeloid cancers and soft-tissue sarcomas. The fusion proteins have aberrant transcriptional function compared to their wild-type counterparts. These fusion transcription factors alter expression of target genes, and thereby result in a variety of altered cellular properties that contribute to the tumourigenic process.

[Interactions and regulation (reference wiring, genes placed by orthology)]
* SP1 binds ZBTB17.
* CEBPA induces expression of PER2.
* LYL1 binds TCF3.
* SPI1 induces expression of CD14 and 138158899 [ITGAM].
* RXRA/RXRB/RXRG binds PPARG.
* SIN3A binds NCOR1.
* NFKBIZ binds NFKB1/RELA.

[Genes]
* HPGD (138167772): 15-hydroxyprostaglandin dehydrogenase (NAD) [K00069; EC 1.1.1.141]
* FUT8 (138156899): glycoprotein 6-alpha-L-fucosyltransferase [K00717; EC 2.4.1.68]
* ELANE (138172247): leukocyte elastase [K01327; EC 3.4.21.37]
* PLAT (138152085): tissue plasminogen activator [K01343; EC 3.4.21.68]
* PLAU (138146409): urokinase plasminogen activator [K01348; EC 3.4.21.73]
* 138175363: granzyme B [K01353; EC 3.4.21.79]
* 138154695: matrix metalloproteinase-3 (stromelysin 1, progelatinase) [K01394; EC 3.4.24.17]
* WNT16 (138160538): wingless-type MMTV integration site family, member 16 [K01558]
* BAX (138173347): apoptosis regulator BAX [K02159]
* BCL2A1 (138168602): hematopoietic Bcl-2-related protein A1 [K02162]
* CDK9 (138147189): (RefSeq) cyclin-dependent kinase 9 [K02211; EC 2.7.11.22, 2.7.11.23]
* NFKB1 (138165627): nuclear factor NF-kappa-B p105 subunit [K02580]
* NGFR (138143169): tumor necrosis factor receptor superfamily member 16 [K02583]
* 138167165: tumor necrosis factor receptor superfamily member 16 [K02583]
* PER2 (138173268): period circadian protein 2 [K02633]
* CD40 (138141841): tumor necrosis factor receptor superfamily member 5 [K03160]
* TRAF1 (138150386): TNF receptor-associated factor 1 [K03172]
* NTRK1 (138176738): (RefSeq) high affinity nerve growth factor receptor [K03176; EC 2.7.10.1]
* ETV7 (138150129): ETS translocation variant 6/7 [K03211]
* ETV6 (138171937): ETS translocation variant 6/7 [K03211]
* POLK (138167411): DNA polymerase kappa [K03511; EC 2.7.7.7]
* PDGFA (138158718): platelet-derived growth factor subunit A [K04359]
* ELK4 (138151168): ETS domain-containing protein Elk-4 [K04376]
* MYC (138156088): Myc proto-oncogene protein [K04377]
* IL1R2 (138171144): interleukin 1 receptor type II [K04387]
* TGFBR2 (138161713): (RefSeq) TGF-beta receptor type-2 [K04388; EC 2.7.11.30]
* CD14 (138174161): monocyte differentiation antigen CD14 [K04391]
* GADD45B (138152857): growth arrest and DNA-damage-inducible protein [K04402]
* GADD45G (138161273): growth arrest and DNA-damage-inducible protein [K04402]
* 138164875: growth arrest and DNA-damage-inducible protein [K04402]
* GADD45A (138165249): growth arrest and DNA-damage-inducible protein [K04402]
* TP53 (138173979): tumor protein p53 [K04451]
* DDIT3 (138155097): DNA damage-inducible transcript 3 [K04452]
* MAX (138156894): Max protein [K04453]
* MEF2C (138158823): MADS-box transcription enhancer factor 2C [K04454]
* BCL2L1 (138150445): Bcl-2-like 1 (apoptosis regulator Bcl-X) [K04570]
* NCOR1 (138162431): nuclear receptor co-repressor 1 [K04650]
* SMAD1 (138175127): mothers against decapentaplegic homolog 1 [K04676]
* SP1 (138171648): transcription factor Sp1 [K04684]
* ATM (138155317): (RefSeq) serine-protein kinase ATM [K04728; EC 2.7.11.1]
* RELA (138144857): transcription factor p65 [K04735]
* IL2RB (138156712): interleukin 2 receptor beta [K05069]
* IGF1R (138169220): (RefSeq) insulin-like growth factor 1 receptor [K05087; EC 2.7.10.1]
* CSF1R (138172778): (RefSeq) macrophage colony-stimulating factor 1 receptor [K05090; EC 2.7.10.1]
* FLT3 (138154692): (RefSeq) receptor-type tyrosine-protein kinase FLT3 isoform X1 [K05092; EC 2.7.10.1]
* FLT1 (138155206): (RefSeq) vascular endothelial growth factor receptor 1 [K05096; EC 2.7.10.1]
* 138177215: vascular endothelial growth factor receptor kdr-like isoform X1 [K05096; EC 2.7.10.1]
* MET (138176289): (RefSeq) hepatocyte growth factor receptor [K05099; EC 2.7.10.1]
* GRIA3 (138150634): glutamate receptor 3 [K05199]
* 138176537: defensin, alpha [K05230]
* IL6 (138161797): interleukin 6 [K05405]
* CD86 (138154664): CD86 antigen [K05413]
* CSF2 (138163975): granulocyte-macrophage colony-stimulating factor [K05427]
* IGF1 (138166749): insulin-like growth factor 1 [K05459]
* PTK2 (138155932): (RefSeq) focal adhesion kinase 1 isoform X1 [K05725; EC 2.7.10.2]
* PTCRA (138144497): pre T-cell antigen receptor alpha [K06056]
* HDAC1 (138146309): histone deacetylase 1/2 [K06067; EC 3.5.1.98]
* HDAC2 (138152921): histone deacetylase 1/2 [K06067; EC 3.5.1.98]
* 138158899: integrin alpha M [K06461]
* PROM1 (138147127): prominin 1 [K06532]
* ITGB7 (138171635): integrin beta 7 [K06590]
* CDKN1B (138171949): cyclin-dependent kinase inhibitor 1B [K06624]
* CDKN1A (138150135): cyclin-dependent kinase inhibitor 1A [K06625]
* CCNA1 (138143435): cyclin-A [K06627]
* CCNA2 (138174571): cyclin-A [K06627]
* 138153099: E3 ubiquitin-protein ligase Mdm2 [K06643; EC 2.3.2.27]
* MDM2 (138155852): E3 ubiquitin-protein ligase Mdm2 [K06643; EC 2.3.2.27]
* 138156917: immunoglobulin heavy chain [K06856]
* FOXO1 (138143406): forkhead box protein O1 [K07201]
* HHEX (138168693): homeobox protein HEX [K08024]
* RUNX1 (138151469): runt-related transcription factor 1 [K08367]
* RXRA (138147059): retinoid X receptor alpha [K08524]
* RXRB (138150051): retinoid X receptor beta [K08525]
* RXRG (138166215): retinoid X receptor gamma [K08526]
* RARA (138150785): retinoic acid receptor alpha [K08527]
* PPARG (138158043): peroxisome proliferator-activated receptor gamma [K08530]
* NR4A3 (138175412): nuclear receptor subfamily 4 group A member 3 [K08559]
* CDK14 (138159884): (RefSeq) cyclin-dependent kinase 14 isoform X1 [K08821; EC 2.7.11.22]
* BMP2K (138164866): (RefSeq) BMP-2-inducible protein kinase isoform X1 [K08854; EC 2.7.11.1]
* MAF (138159499): transcription factor Maf [K09035]
* ATF1 (138164638): activating transcription factor 1 [K09053]
* CEBPA (138157137): CCAAT/enhancer binding protein (C/EBP), alpha [K09055]
* TCF3 (138147785): transcription factor E2-alpha [K09063]
* TFE3 (138177171): transcription factor E3 [K09105]
* MYCN (138169763): N-myc proto-oncogene protein [K09109]
* KMT2A (138145060): [histone H3]-lysine4 N-trimethyltransferase MLL1 [K09186; EC 2.1.1.354]
* WT1 (138163419): Wilms tumor protein 1 [K09234]
* REL (138146892): c-Rel proto-oncogene protein [K09254]
* RUNX2 (138144531): runt-related transcription factor 2 [K09278]
* HMGA2 (138155649): high mobility group AT-hook protein 2 [K09283]
* PAX8 (138160789): paired box protein 8 [K09293]
* ZEB1 (138159984): zinc finger homeobox protein 1 [K09299]
* TLX1 (138168625): T-cell leukemia homeobox protein 1 [K09340]
* PBX1 (138166211): pre-B-cell leukemia transcription factor 1 [K09355]
* PAX7 (138154533): paired box protein 3/7 [K09381]
* PAX3 (138174325): paired box protein 3/7 [K09381]
* PAX5 (138159163): paired box protein 5 [K09383]
* ETV1 (138166004): ets translocation variant 1 [K09431]
* ERG (138151487): transcriptional regulator ERG [K09435]
* FLI1 (138155230): friend leukemia integration 1 transcription factor [K09436]
* FEV (138174226): ETS oncogene family protein FEV [K09437]
* SPI1 (138163902): transcription factor PU.1 [K09438]
* MITF (138158132): microphthalmia-associated transcription factor [K09455]
* TMPRSS2 (138151414): transmembrane protease serine 2 [K09633; EC 3.4.21.122]
* 138164129: interleukin 8 [K10030]
* CEBPB (138149406): CCAAT/enhancer binding protein (C/EBP), beta [K10048]
* CEBPE (138168474): CCAAT/enhancer binding protein (C/EBP), epsilon [K10051]
* RUNX1T1 (138160126): CBFA2/RNUX1 translocation partner 1 [K10053]
* PML (138148504): E3 SUMO-protein ligase PML [K10054; EC 2.3.2.-]
* ZBTB16 (138155107): zinc finger and BTB domain-containing protein 16 [K10055]
* JUP (138145994): junction plakoglobin [K10056]
* IGFBP3 (138166974): insulin-like growth factor-binding protein 3 [K10138]
* DDB2 (138163891): DNA damage-binding protein 2 [K10140]
* CCND2 (138171922): G1/S-specific cyclin-D2 [K10151]
* ZBTB17 (138154285): zinc finger and BTB domain-containing protein 17 [K10500]
* 138160395: T-cell receptor beta chain V region [K10785]
* 138145747: myeloperoxidase [K10789; EC 1.11.2.2]
* 138149903: histone H3 [K11253]
* 138158258: histone H3.3A-like [K11253]
* 138162727: histone H3-like [K11253]
* 138176561: histone H3.3A-like [K11253]
* NSD2 (138148448): [histone H3]-lysine36 N-dimethyltransferase NSD2 [K11424; EC 2.1.1.357]
* DOT1L (138150140): [histone H3]-lysine79 N-trimethyltransferase [K11427; EC 2.1.1.360]
* KDM6A (138144445): lysine-specific demethylase 6A [K11447; EC 1.14.11.68]
* JMJD1C (138172192): jumonji domain-containing protein 1C [K11449; EC 1.14.11.-]
* BMI1 (138159936): polycomb group RING finger protein 4 [K11459]
* SIN3A (138148461): paired amphipathic helix protein Sin3a [K11644]
* DDX5 (138142894): ATP-dependent RNA helicase DDX5/DBP2 [K12823; EC 5.6.2.7]
* FUS (138158562): RNA-binding protein FUS [K13098]
* 138156189: proline-rich protein PRCC [K13105]
* PRCC (138176739): proline-rich protein PRCC [K13105]
* 138142821: RNA-binding protein EWS [K13209]
* EWSR1 (138156323): RNA-binding protein EWS [K13209]
* BAK1 (138150067): Bcl-2 homologous antagonist/killer [K14021]
* NFKBIZ (138144020): NF-kappa-B inhibitor zeta [K14242]
* TAF15 (138162613): transcription initiation factor TFIID subunit 15 [K14651]
* MEN1 (138144832): menin [K14970]
* MLLT1 (138157343): YEATS domain-containing protein 1/3 [K15187]
* MLLT3 (138161299): YEATS domain-containing protein 1/3 [K15187]
* CCNT2 (138146110): cyclin T [K15188]
* CCNT1 (138164697): cyclin T [K15188]
* SLC45A3 (138151170): solute carrier family 45, member 3 [K15379]
* ARNT2 (138169321): aryl hydrocarbon receptor nuclear translocator 2 [K15589]
* ETV4 (138145912): ets translocation variant 4 [K15592]
* ETV5 (138162321): ets translocation variant 5 [K15593]
* LYL1 (138157406): protein lyl-1 [K15604]
* KLF3 (138146550): krueppel-like factor 3 [K15605]
* TLX3 (138172514): T-cell leukemia homeobox protein 3 [K15607]
* PBX3 (138157187): pre-B-cell leukemia transcription factor 3 [K15610]
* LMO2 (138163817): rhombotin-2 [K15612]
* MEIS1 (138146835): homeobox protein Meis1 [K15613]
* SIX1 (138164342): homeobox protein SIX1 [K15614]
* SIX4 (138164338): homeobox protein SIX4 [K15615]
* EYA1 (138170634): eyes absent homolog 1 [K15616; EC 3.1.3.48]
* LDB1 (138169394): LIM domain-binding protein 1 [K15617]
* BCL6 (138157663): B-cell lymphoma 6 protein [K15618]
* SPINT1 (138175403): Kunitz-type protease inhibitor 1 [K15619]
* MLF1 (138157725): myeloid leukemia factor 1 [K15622]
* SS18L1 (138149486): protein SSXT [K15623]
* SS18 (138170469): protein SSXT [K15623]
* ASPSCR1 (138142915): tether containing UBX domain for GLUT4 [K15627]
* 138155104: baculoviral IAP repeat-containing protein 2-like isoform X1 [K16060]
* HOXA10 (138161756): homrobox protein Hox-A10 [K17443]
* ID2 (138143539): DNA-binding protein inhibitor ID2 [K17693]
* DUSP6 (138166670): dual specificity protein phosphatase 6 [K21946; EC 3.1.3.16, 3.1.3.48]
* HOXA9 (138161757): homeobox protein Hox-A9 [K21950]
* HOXA11 (138161755): homeobox protein Hox-A11 [K21951]
* 138173879: B-cell lymphoma/leukemia 11B-like isoform X1 [K22046]
